fructan degradation

Organism: Capsicum annuum
Source: CannuumCyc enzyme list, placed on PMN pathways by enzyme name (computationally predicted pathway/genome database)

Identifier: PWY-862
Synonyms: fructan mobilization
Pathway class: Sugar Biosynthesis; Polysaccharide Degradation
Expected taxonomic range: Embryophyta
Evidence in the reference record: computational

Summary (from the reference record of this pathway):
Fructans are soluble linear or branched polymers of fructose that have β-2,1- or β-2,6-linkage. They are among the few abundant storage carbohydrates in plants and are accumulated in roots, tubers, bulbs, stems, leaves, and seeds. In addition to their function as storage carbohydrates, fructans may have functions involved in drought and cold tolerance. Fructans are mobilized (or degraded) to fructose in the vacuole where they were initially accumulated. In plants, the degradation of fructans is catalyzed by fructan 1-exohydrolase which hydrolyzes the β-2,1-linkages and /or fructan 6-exohydrolase which hydrolyzes the β-2,6-linkages. The released fructose re-enters cell metabolism in the cytosol. Defoliation of grasses by grazing, mowing and cutting requires that they rejuvenate and regrow for survival. This kind of regrowth is a poorly understood phenomenon; temperate grasses which accumulate fructans, when defoliated induce the activity of fructan exohydrolases. This enzyme degrades fructans to provide the carbon source for regrowth [PMID 21317211]

Reaction steps:
1. a levan + H2O => D-fructofuranose + sucrose (EC 3.2.1.-; RXN-12220)
   no enzyme is linked to this step in the database
2. 6G,6-kestotetraose + H2O <=> 6G-kestotriose + D-fructose (EC 3.2.1.-; RXN-1863)
   no enzyme is linked to this step in the database
3. 1-kestotriose + H2O => D-fructofuranose + sucrose (EC 3.2.1.80; RXN-1841)
   enzyme: fructan 1-exohydrolase, encoded by CA01g18300, CA04g11810

Genes (2): CA01g18300, CA04g11810
